Translation factors in Bisgaardia hudsonensis M327992

Genome GCF_013377195.1 (Gammaproteobacteria); 12 of 21 orthologous groups present.

- SUI1, Translation initiation factor 1 (eIF-1/SUI1) (COG0023): A6A11_RS02445 (WP_132021650.1, 106 aa)
- TufA, Translation elongation factor EF-Tu, a GTPase (COG0050): A6A11_RS01140 (WP_132023998.1, 394 aa)
- Pth, Peptidyl-tRNA hydrolase (COG0193; EC 3.1.1.29): A6A11_RS02705 (WP_132021744.1, 195 aa)
- PrfA, Protein chain release factor RF1 (COG0216): A6A11_RS06385 (WP_132022417.1, 360 aa)
- Efp, Translation elongation factor P (EF-P)/translation initiation factor 5A (eIF-5A) (COG0231): A6A11_RS07415 (WP_132023477.1, 188 aa)
- Tsf, Translation elongation factor EF-Ts (COG0264): A6A11_RS03165 (WP_132021911.1, 281 aa)
- InfC, Translation initiation factor IF-3 (COG0290): A6A11_RS05615 (WP_132023175.1, 180 aa)
- InfA, Translation initiation factor IF-1 (COG0361): A6A11_RS02385 (WP_132021628.1, 72 aa)
- FusA, Translation elongation factor EF-G, a GTPase (COG0480): A6A11_RS08870 (WP_132024396.1, 700 aa)
- InfB, Translation initiation factor IF-2, a GTPase (COG0532): A6A11_RS04900 (WP_132023033.1, 854 aa)
- PrfB, Protein chain release factor PrfB (COG1186): A6A11_RS02525 (WP_132021682.1, 365 aa)
- PrfC, Peptide chain release factor RF-3 (COG4108): A6A11_RS07405 (WP_132023473.1, 529 aa)
Not found in this genome: SUI2 (COG1093), GCD2 (COG1184), eRF1 (COG1503), GCD7 (COG1601), TIF6 (COG1976), EFB1 (COG2092), SelB (COG3276), TEF1 (COG5256), GCD11 (COG5257)
